1-deoxy-D-xylulose 5-phosphate biosynthesis in Marinobacterium aestuarii

Class: Metabolic intermediate biosynthesis. Proteins placed by automatic annotation (unreviewed entries).

Sub-pathway: 1-deoxy-D-xylulose 5-phosphate from D-glyceraldehyde 3-phosphate and pyruvate
Step 1 of 1: 1-deoxy-D-xylulose-5-phosphate synthase (EC 2.2.1.7). Genes: dxs (A8C75_02120, A0A1A9EUP4)
  D-glyceraldehyde 3-phosphate + pyruvate + H(+) = 1-deoxy-D-xylulose 5-phosphate + CO2 [RHEA:12605]
